AA1G00037 targets
Aethionema arabicum, PlantRegMap

Method: promoter motif matches that lie in conserved elements or pass the FunTFBS conservation filter

Targets with a functional binding site (FunTFBS) (11):
AA10G00298, AA184G00005, AA29G00025, AA31G00730, AA38G00010, AA57G00290, AA7G00073, AA87G00249, AA87G00301, AA8G00309, AA9G00202

Targets with a motif in a conserved element (37):
AA104G00006, AA10G00098, AA12G00212, AA177G00001, AA19G00053, AA19G00441, AA1G00068, AA207G00002, AA20G00019, AA20G00054, AA253G00003, AA26G00044, AA26G00079, AA26G00693, AA30G00193, AA31G00453, AA32G00092, AA32G00267, AA32G00970, AA39G00466, AA3G00233, AA40G00170, AA45G00020, AA46G00134, AA4G00005,
AA53G00334, AA53G00758, AA53G01062, AA53G01112, AA53G01370, AA61G00590, AA61G00602, AA61G00603, AA61G00661, AA743G00001, AA748G00001, AA8G00327
